Organism: Solanum lycopersicum
Source: PlantRegMap
Method: promoter scan with the factor's binding motif, no further support

Genes with the motif in their promoter (377):
ABCA6, ABCG5, ALDH11A3a, AOS2, AT3, CaM1, ccs52B, CHS1, COR413IM1, cycd3c3, Cyp-3, CYP78A77, ERF-A4, ERF-B12, ERF3, EXP2, GAME1, HYD1, IPT3, LKT1, Lyk2, MADS1, nhx4, NTH1, OPT1,
P4, PIN4, PME3, Solyc00g007130.2, Solyc00g012440.1, Solyc00g020840.2, Solyc00g036540.1, Solyc00g068970.2, Solyc00g068980.1, Solyc00g090650.1, Solyc00g174330.2, Solyc00g174340.1, Solyc01g005390.2, Solyc01g006110.2, Solyc01g008070.2, Solyc01g008100.2, Solyc01g009080.2, Solyc01g014190.1, Solyc01g028930.2, Solyc01g050060.1, Solyc01g050080.1, Solyc01g056290.2, Solyc01g056830.2, Solyc01g056850.2, Solyc01g057260.2,
Solyc01g058050.1, Solyc01g058710.1, Solyc01g060350.1, Solyc01g065520.1, Solyc01g066910.2, Solyc01g067020.2, Solyc01g067490.2, Solyc01g067510.2, Solyc01g073930.2, Solyc01g079990.1, Solyc01g080550.1, Solyc01g080660.2, Solyc01g088120.1, Solyc01g088290.1, Solyc01g090070.1, Solyc01g091880.2, Solyc01g095320.2, Solyc01g097020.2, Solyc01g098680.2, Solyc01g099060.1, Solyc01g099570.2, Solyc01g100500.2, Solyc01g103260.2, Solyc01g103400.2, Solyc01g103540.2,
Solyc01g104730.2, Solyc01g106040.2, Solyc01g107370.2, Solyc01g107610.2, Solyc01g112180.2, Solyc02g005250.1, Solyc02g014100.1, Solyc02g023960.1, Solyc02g032000.1, Solyc02g055540.1, Solyc02g055550.2, Solyc02g062360.2, Solyc02g063160.2, Solyc02g063210.1, Solyc02g063290.2, Solyc02g064870.1, Solyc02g064880.1, Solyc02g067230.2, Solyc02g067950.2, Solyc02g068100.2, Solyc02g068330.1, Solyc02g068430.2, Solyc02g070090.1, Solyc02g080490.2, Solyc02g082040.2,
Solyc02g082420.2, Solyc02g084170.1, Solyc02g085040.2, Solyc02g085270.1, Solyc02g086520.2, Solyc02g086780.2, Solyc02g087910.1, Solyc02g088510.2, Solyc02g090230.2, Solyc02g091080.1, Solyc02g091140.2, Solyc02g092520.1, Solyc02g093770.2, Solyc02g093780.1, Solyc03g005420.1, Solyc03g005940.2, Solyc03g007870.2, Solyc03g019860.2, Solyc03g025200.2, Solyc03g026000.2, Solyc03g026200.2, Solyc03g032080.2, Solyc03g044560.1, Solyc03g053080.1, Solyc03g059040.1,
Solyc03g059050.2, Solyc03g059110.1, Solyc03g059210.1, Solyc03g065130.1, Solyc03g065160.1, Solyc03g070430.1, Solyc03g078630.2, Solyc03g093330.2, Solyc03g094020.2, Solyc03g095880.1, Solyc03g096340.1, Solyc03g097420.2, Solyc03g097960.1, Solyc03g098340.2, Solyc03g111260.2, Solyc03g111300.1, Solyc03g111500.2, Solyc03g112710.1, Solyc03g114560.2, Solyc03g118450.1, Solyc03g119480.2, Solyc03g119590.1, Solyc03g120250.2, Solyc03g120420.2, Solyc03g121550.2,
Solyc03g123510.1, Solyc03g124110.1, Solyc04g014300.1, Solyc04g025110.1, Solyc04g025550.1, Solyc04g026020.2, Solyc04g051620.1, Solyc04g056580.2, Solyc04g071250.1, Solyc04g071940.2, Solyc04g072020.2, Solyc04g072790.1, Solyc04g074690.2, Solyc04g077880.1, Solyc04g077920.2, Solyc04g079410.2, Solyc04g079680.2, Solyc04g080390.2, Solyc04g080510.2, Solyc04g081200.2, Solyc04g082790.2, Solyc05g005600.1, Solyc05g006010.2, Solyc05g006320.2, Solyc05g009510.1,
Solyc05g010430.2, Solyc05g011910.1, Solyc05g013410.2, Solyc05g013620.1, Solyc05g013850.2, Solyc05g015560.1, Solyc05g016100.1, Solyc05g016570.1, Solyc05g021530.1, Solyc05g024310.1, Solyc05g043340.2, Solyc05g046080.1, Solyc05g048840.1, Solyc05g050890.1, Solyc05g052080.1, Solyc05g053240.2, Solyc05g054870.2, Solyc05g054920.2, Solyc05g055700.2, Solyc06g008930.2, Solyc06g033780.1, Solyc06g034100.2, Solyc06g048850.2, Solyc06g053180.2, Solyc06g054450.1,
Solyc06g060490.2, Solyc06g061230.2, Solyc06g062380.2, Solyc06g062390.2, Solyc06g062460.2, Solyc06g068390.1, Solyc06g069000.2, Solyc06g069400.2, Solyc06g069640.2, Solyc06g071140.2, Solyc06g071220.1, Solyc06g071960.2, Solyc06g072230.1, Solyc06g075480.2, Solyc06g082710.2, Solyc07g005650.2, Solyc07g006250.2, Solyc07g007530.1, Solyc07g009490.2, Solyc07g017300.1, Solyc07g018410.1, Solyc07g019700.1, Solyc07g032310.1, Solyc07g041870.2, Solyc07g042050.1,
Solyc07g045600.1, Solyc07g051880.1, Solyc07g052060.2, Solyc07g052710.1, Solyc07g053340.2, Solyc07g054330.2, Solyc07g056480.2, Solyc07g061800.2, Solyc07g062070.2, Solyc07g063540.2, Solyc07g063550.2, Solyc07g063750.2, Solyc07g064260.2, Solyc07g064510.2, Solyc07g064830.2, Solyc07g065580.1, Solyc08g005550.2, Solyc08g007950.2, Solyc08g008050.2, Solyc08g008080.1, Solyc08g008230.2, Solyc08g014450.2, Solyc08g014580.2, Solyc08g016480.1, Solyc08g023530.1,
Solyc08g036480.1, Solyc08g061660.1, Solyc08g065840.2, Solyc08g067550.1, Solyc08g067890.2, Solyc08g068300.2, Solyc08g068400.2, Solyc08g068580.2, Solyc08g069130.1, Solyc08g074850.1, Solyc08g075520.2, Solyc08g075980.1, Solyc08g076250.1, Solyc08g077310.2, Solyc08g078970.1, Solyc08g079330.1, Solyc08g079350.1, Solyc08g079490.2, Solyc08g080660.1, Solyc08g081910.2, Solyc08g082400.1, Solyc08g082720.2, Solyc08g082780.1, Solyc08g083410.1, Solyc08g083500.1,
Solyc09g005260.2, Solyc09g007120.2, Solyc09g009990.2, Solyc09g010940.2, Solyc09g014330.1, Solyc09g015250.1, Solyc09g031930.2, Solyc09g056380.1, Solyc09g059220.1, Solyc09g061950.1, Solyc09g064670.1, Solyc09g064860.2, Solyc09g072620.2, Solyc09g073040.2, Solyc09g074110.2, Solyc09g075730.2, Solyc09g082430.1, Solyc09g089840.1, Solyc09g090460.2, Solyc10g006610.2, Solyc10g006970.2, Solyc10g008200.2, Solyc10g008700.1, Solyc10g008960.1, Solyc10g018230.1,
Solyc10g039420.1, Solyc10g046790.1, Solyc10g047760.1, Solyc10g047860.1, Solyc10g049240.1, Solyc10g049270.1, Solyc10g049390.1, Solyc10g049640.1, Solyc10g050510.1, Solyc10g051190.1, Solyc10g052490.1, Solyc10g052550.1, Solyc10g054180.1, Solyc10g055140.1, Solyc10g055750.1, Solyc10g079150.1, Solyc10g081500.1, Solyc10g083580.1, Solyc10g083590.1, Solyc10g085220.1, Solyc10g085430.1, Solyc10g085650.1, Solyc10g085920.1, Solyc10g086710.1, Solyc11g005440.1,
Solyc11g005870.1, Solyc11g006240.1, Solyc11g007430.1, Solyc11g007750.1, Solyc11g008160.1, Solyc11g011160.1, Solyc11g011310.1, Solyc11g012830.1, Solyc11g013040.1, Solyc11g013490.1, Solyc11g013660.1, Solyc11g017230.1, Solyc11g018610.1, Solyc11g022420.1, Solyc11g044430.1, Solyc11g045450.1, Solyc11g065140.1, Solyc11g065200.1, Solyc11g065320.1, Solyc11g067170.1, Solyc11g072490.1, Solyc12g005830.1, Solyc12g006010.1, Solyc12g006760.1, Solyc12g007170.1,
Solyc12g008570.1, Solyc12g009200.1, Solyc12g009420.1, Solyc12g011350.1, Solyc12g013870.1, Solyc12g014240.1, Solyc12g015910.1, Solyc12g019320.1, Solyc12g026380.1, Solyc12g036280.1, Solyc12g036740.1, Solyc12g036920.1, Solyc12g036930.1, Solyc12g038920.1, Solyc12g055800.1, Solyc12g056910.1, Solyc12g070130.1, Solyc12g077390.1, Solyc12g088690.1, Solyc12g088890.1, Solyc12g097080.1, Solyc12g098580.1, sus3, TCP23, TCTP,
TD2, TFT1

Regulon: Solyc02g079810.1 targets
